One carbon pool by folate in Caenorhabditis briggsae
Subsystem of Path2Models BMID000000141088, a genome-scale metabolic model of Caenorhabditis briggsae. It holds 24 reactions and 12 genes.
The model assigns no subsystems; reactions are grouped by the KEGG pathway of their KEGG reaction, so a group may be only a fragment of its pathway. Arrows are two-way because the pipeline did not curate directions.

1. 5,10-Methylenetetrahydrofolate:dUMP C-methyltransferase, EC 2.1.1.45
   (6R)-5,10-methylenetetrahydrofolate + dUMP <=> dTMP + dihydrofolate(2-)  (intracellular)
   Genes: CBG20269

2. 5,6,7,8-tetrahydrofolate:NAD+ oxidoreductase, EC 1.5.1.3
   H(+) + NADH(2-) + dihydrofolate(2-) <=> (6S)-5,6,7,8-tetrahydrofolate + NAD(+)  (intracellular)
   Genes: CBG12356

3. 5,10-methylenetetrahydrofolate:NAD+ oxidoreductase, EC 1.5.1.15, 1.5.1.5
   (6R)-5,10-methylenetetrahydrofolate + NAD(+) <=> NADH(2-) + (6R)-5,10-methenyltetrahydrofolate  (intracellular)
   Genes: CBG16896

4. R04326, EC 2.1.2.2
   H2O + N(1)-(5-phospho-D-ribosyl)glycinamide(1-) + (6R)-5,10-methenyltetrahydrofolate <=> 2 H(+) + N(2)-formyl-N(1)-(5-phospho-D-ribosyl)glycinamide(2-) + (6S)-5,6,7,8-tetrahydrofolate  (intracellular)
   Genes: CBG10863

5. 10-Formyltetrahydrofolate:5'-phosphoribosylglycinamide formyltransferase, EC 2.1.2.2
   H(+) + N(2)-formyl-N(1)-(5-phospho-D-ribosyl)glycinamide(2-) + (6S)-5,6,7,8-tetrahydrofolate <=> 10-formyltetrahydrofolate(2-) + N(1)-(5-phospho-D-ribosyl)glycinamide(1-)  (intracellular)
   Genes: CBG10863 or CBG17698

6. 10-Formyltetrahydrofolate:5'-phosphoribosyl-5-amino-4-imidazolecarboxamide formyltransferase, EC 2.1.2.3
   10-formyltetrahydrofolate(2-) + 5-amino-1-(5-phospho-D-ribosyl)imidazole-4-carboxamide(2-) <=> 5-formamido-1-(5-phospho-D-ribosyl)imidazole-4-carboxamide(2-) + (6S)-5,6,7,8-tetrahydrofolate  (intracellular)
   Genes: CBG17698 or CBG10863

7. 5,10-Methylenetetrahydrofolate:glycine hydroxymethyltransferase, EC 2.1.2.1
   (6R)-5,10-methylenetetrahydrofolate + H2O + glycine <=> L-serine + (6S)-5,6,7,8-tetrahydrofolate  (intracellular)
   Genes: CBG19673 or CBG09336

8. S-aminomethyldihydrolipoylprotein:(6S)-tetrahydrofolate aminomethyltransferase (ammonia-forming), EC 2.1.2.10
   NH4(+) + dihydrolipoylprotein + (6R)-5,10-methylenetetrahydrofolate <=> (6S)-5,6,7,8-tetrahydrofolate + S(8)-aminomethyldihydrolipoylprotein  (intracellular)
   Genes: CBG09336 or CBG19673

9. 5-Methyltetrahydrofolate:L-homocysteine S-methyltransferase, EC 2.1.1.13, 2.1.1.14
   L-methionine zwitterion + (6S)-5,6,7,8-tetrahydrofolate <=> homocysteine zwitterion + 5-methyltetrahydrofolate(2-)  (intracellular)
   Genes: CBG20636 or CBG15622

10. 5-methyltetrahydrofolate:NADP+ oxidoreductase, EC 1.5.1.20, 1.7.99.5
   H(+) + (6R)-5,10-methylenetetrahydrofolate + NADPH <=> 5-methyltetrahydrofolate(2-) + NADP(+)  (intracellular)
   Genes: CBG12960

11. 5-methyltetrahydrofolate:NAD+ oxidoreductase, EC 1.5.1.20
   H(+) + NADH(2-) + (6R)-5,10-methylenetetrahydrofolate <=> 5-methyltetrahydrofolate(2-) + NAD(+)  (intracellular)
   Genes: CBG12960

12. 5-methyltetrahydrofolate:ferredoxin oxidoreductase, EC 1.5.7.1
   2 H(+) + 2 reduced ferredoxin + (6R)-5,10-methylenetetrahydrofolate <=> 2 oxidized ferredoxin + 5-methyltetrahydrofolate(2-)  (intracellular)
   Genes: CBG12960

13. dihydrofolate:NAD+ oxidoreductase, EC 1.5.1.3
   H(+) + NADH(2-) + folate <=> dihydrofolate(2-) + NAD(+)  (intracellular)
   Genes: CBG12356

14. 5,6,7,8-tetrahydrofolate:NADP+ oxidoreductase, EC 1.5.1.3
   H(+) + dihydrofolate(2-) + NADPH <=> NADP(+) + (6S)-5,6,7,8-tetrahydrofolate  (intracellular)
   Genes: CBG12356

15. dihydrofolate:NADP+ oxidoreductase, EC 1.5.1.3
   H(+) + NADPH + folate <=> dihydrofolate(2-) + NADP(+)  (intracellular)
   Genes: CBG12356

16. 10-formyltetrahydrofolate:NADP+ oxidoreductase, EC 1.5.1.6
   H2O + 10-formyltetrahydrofolate(2-) + NADP(+) <=> H(+) + CO(2) + NADPH + (6S)-5,6,7,8-tetrahydrofolate  (intracellular)
   Genes: CBG05984

17. 5,6,7,8-tetrahydrofolate:NAD+ oxidoreductase, EC 1.5.1.3
   2 H(+) + 2 NADH(2-) + folate <=> (6S)-5,6,7,8-tetrahydrofolate + 2 NAD(+)  (intracellular)
   Genes: CBG12356

18. 5,6,7,8-tetrahydrofolate:NADP+ oxidoreductase, EC 1.5.1.3
   2 H(+) + 2 NADPH + folate <=> 2 NADP(+) + (6S)-5,6,7,8-tetrahydrofolate  (intracellular)
   Genes: CBG12356

19. 5,10-methylenetetrahydrofolate:NADP+ oxidoreductase, EC 1.5.1.5
   (6R)-5,10-methylenetetrahydrofolate + NADP(+) <=> (6R)-5,10-methenyltetrahydrofolate + NADPH  (intracellular)
   Genes: CBG16896

20. 5,10-Methenyltetrahydrofolate 5-hydrolase (decyclizing), EC 3.5.4.9, 6.3.4.3
   H2O + (6R)-5,10-methenyltetrahydrofolate <=> H(+) + 10-formyltetrahydrofolate(2-)  (intracellular)
   Genes: CBG16896

21. Formate:tetrahydrofolate ligase (ADP-forming), EC 3.5.4.9, 6.3.4.3
   ATP + formate + (6S)-5,6,7,8-tetrahydrofolate <=> 10-formyltetrahydrofolate(2-) + ADP + phosphate  (intracellular)
   Genes: CBG10863 or CBG17698

22. 5-Formyltetrahydrofolate cyclo-ligase (ADP-forming), EC 6.3.3.2
   H(+) + ATP + 5-Formyltetrahydrofolate <=> H(+) + (6R)-5,10-methenyltetrahydrofolate + ADP + phosphate  (intracellular)
   Genes: CBG12218

23. S-Aminomethyldihydrolipoylprotein:(6S)-tetrahydrofolate aminomethyltransferase (ammonia-forming), EC 2.1.2.10
   H2O + (6R)-5,10-methenyltetrahydrofolate <=> H(+) + 5-Formyltetrahydrofolate  (intracellular)
   Genes: CBG09336

24. 5,10-Methylenetetrahydrofolate:D-alanine 2-hydroxymethyltransferase, EC 2.1.2.7
   D-alanine zwitterion + (6R)-5,10-methylenetetrahydrofolate + H2O <=> 2-methylserine zwitterion + (6S)-5,6,7,8-tetrahydrofolate  (intracellular)
   Genes: CBG09336 or CBG19673

Genes: CBG10863, CBG17698, CBG20269, CBG19673, CBG09336, CBG20636, CBG15622, CBG16896, CBG12356, CBG12960, CBG12218, CBG05984